Chlorocyclohexane and chlorobenzene degradation - Pseudomonas danubii JDS02PS016
KEGG pathway pdan00361
Organism: Pseudomonas danubii JDS02PS016
Projected from a reference pathway through KEGG orthologs, so not all of it need apply to this organism.
Only part of this genome's gene assignments is listed here.
Class: Metabolism > Xenobiotics biodegradation and metabolism

Reactions:
  4-Chlorocatechol => 3-Chloro-cis,cis-muconate. 4-Chlorocatechol + Oxygen <=> 3-Chloro-cis,cis-muconate (R04258, EC 1.13.11.1). Catalysed by catechol 1,2-dioxygenase: catA (PFZ56_24620).
  Tetrachlorocatechol => Tetrachloro-cis,cis-muconate. Tetrachlorocatechol + Oxygen <=> Tetrachloro-cis,cis-muconate (R09134, EC 1.13.11.1). Catalysed by catechol 1,2-dioxygenase: catA.
